A KEGG organism pathway
Organism: Sander vitreus (walleye) (Eukaryotes > Animals > Fishes > other Teleostei)
Genes are placed on KEGG's reference pathway by orthology. The organism may not use every step.
Only part of this genome's gene assignments is listed here.

Reaction sequence 1
1) L-Methionine => S-Adenosyl-L-methionine. Orthophosphate + Diphosphate + S-Adenosyl-L-methionine <=> ATP + L-Methionine + H2O (R00177, EC 2.5.1.6). Catalysed by S-adenosylmethionine synthetase: mat2b (144514120), mat2ab (144518243), mat2aa (144530975), mat2al (144531747), mat1a (144532238), 144536187.
2) S-Adenosyl-L-methionine => S-Adenosyl-L-homocysteine. S-Adenosyl-L-methionine + DNA cytosine <=> S-Adenosyl-L-homocysteine + 5-Methylcytosine in DNA (R04858, EC 2.1.1.37). Catalysed by DNA (cytosine-5)-methyltransferase 3: dnmt3aa (144533094), 144534817.
3) S-Adenosyl-L-homocysteine => L-Homocysteine. S-Adenosyl-L-homocysteine + H2O <=> Adenosine + L-Homocysteine (R00192, EC 3.13.2.1). Catalysed by adenosylhomocysteinase: 144516851, ahcy (144517430), ahcyl1 (144520815), ahcyl2b (144537601).
4) L-Serine + L-Homocysteine => L-Cystathionine. L-Serine + L-Homocysteine <=> L-Cystathionine + H2O (R01290, EC 4.2.1.22). Catalysed by cystathionine beta-synthase: 144512759, cbsb (144525838).

Further reactions
S-Adenosyl-L-methionine => S-Adenosylmethioninamine. S-Adenosyl-L-methionine + H+ <=> S-Adenosylmethioninamine + CO2 (R00178, EC 4.1.1.50). Catalysed by S-adenosylmethionine decarboxylase: amd1 (144533553).
S-Methyl-5-thio-D-ribose 1-phosphate <=> S-Methyl-5-thio-D-ribulose 1-phosphate (R04420, EC 5.3.1.23). Catalysed by methylthioribose-1-phosphate isomerase: mri1 (144535179).
S-Methyl-5-thio-D-ribulose 1-phosphate => 2,3-Diketo-5-methylthiopentyl-1-phosphate. S-Methyl-5-thio-D-ribulose 1-phosphate <=> 2,3-Diketo-5-methylthiopentyl-1-phosphate + H2O (R07392, EC 4.2.1.109). Catalysed by methylthioribulose-1-phosphate dehydratase: apip (144526500).
1,2-Dihydroxy-5-(methylthio)pent-1-en-3-one => 4-Methylthio-2-oxobutanoic acid. 1,2-Dihydroxy-5-(methylthio)pent-1-en-3-one + Oxygen <=> 4-Methylthio-2-oxobutanoic acid + Formate (R07364, EC 1.13.11.54). Catalysed by 1,2-dihydroxy-3-keto-5-methylthiopentene dioxygenase: adi1 (144535354).
4-Methylthio-2-oxobutanoic acid => L-Methionine. 4-Methylthio-2-oxobutanoic acid + L-Glutamate <=> L-Methionine + 2-Oxoglutarate (R07396, EC 2.6.1.5). Catalysed by tyrosine aminotransferase: tat (144521630).
L-Cystathionine => L-Homocysteine. L-Cystathionine + H2O <=> L-Homocysteine + Ammonia + Pyruvate (R01286, EC 4.4.1.13). Catalysed by kynurenine---oxoglutarate transaminase / cysteine-S-conjugate beta-lyase / glutamine---phenylpyruvate transaminase: 144523678, kyat1 (144530983).
4-Methylthio-2-oxobutanoic acid => L-Methionine. L-Methionine + H2O + Oxygen <=> 4-Methylthio-2-oxobutanoic acid + Ammonia + Hydrogen peroxide (R00648, EC 1.4.3.2). Catalysed by L-amino-acid oxidase: il4i1 (144515765).
S-Adenosylmethioninamine => 5'-Methylthioadenosine. S-Adenosylmethioninamine + Spermidine <=> 5'-Methylthioadenosine + Spermine (R02869, EC 2.5.1.22). Catalysed by spermine synthase: sms (144527742).
1,2-Dihydroxy-5-(methylthio)pent-1-en-3-one => 3-(Methylthio)propanoate. 1,2-Dihydroxy-5-(methylthio)pent-1-en-3-one + Oxygen <=> 3-(Methylthio)propanoate + Formate + CO (R07363, EC 1.13.11.53). Catalysed by 1,2-dihydroxy-3-keto-5-methylthiopentene dioxygenase: adi1.
(S)-2-Aminobutanoate => gamma-L-Glutamyl-L-2-aminobutyrate. ATP + L-Glutamate + (S)-2-Aminobutanoate <=> ADP + Orthophosphate + gamma-L-Glutamyl-L-2-aminobutyrate (R10993, EC 6.3.2.2). Catalysed by glutamate---cysteine ligase catalytic subunit: gclc (144532473); glutamate---cysteine ligase regulatory subunit: gclm (144523457).
gamma-L-Glutamyl-L-2-aminobutyrate => Ophthalmate. ATP + gamma-L-Glutamyl-L-2-aminobutyrate + Glycine <=> ADP + Orthophosphate + Ophthalmate (R10994, EC 6.3.2.3). Catalysed by glutathione synthase: gss (144520542).
2-Oxobutanoate <=> (S)-2-Aminobutanoate. L-Alanine + 2-Oxobutanoate <=> Pyruvate + (S)-2-Aminobutanoate (R10992, EC 2.6.1.44). Catalysed by alanine-glyoxylate transaminase / (R)-3-amino-2-methylpropionate-pyruvate transaminase: 144531817.
L-Cysteine <=> Pyruvate. L-Cysteine + H2O <=> Hydrogen sulfide + Pyruvate + Ammonia (R00782, EC 4.4.1.13). Catalysed by kynurenine---oxoglutarate transaminase / cysteine-S-conjugate beta-lyase / glutamine---phenylpyruvate transaminase: 144523678, kyat1.
3-Sulfino-L-alanine => 3-Sulfinylpyruvate. 3-Sulfino-L-alanine + 2-Oxoglutarate <=> 3-Sulfinylpyruvate + L-Glutamate (R02619, EC 2.6.1.1). Catalysed by aspartate aminotransferase, mitochondrial: 144517588.
Mercaptopyruvate => 3-Mercaptolactate. 3-Mercaptolactate + NAD+ <=> Mercaptopyruvate + NADH + H+ (R03104, EC 1.1.1.27). Catalysed by L-lactate dehydrogenase: ldhba (144512101), ldhbb (144521550), ldha (144522445).
L-Cysteine <=> Mercaptopyruvate. L-Cysteine + 2-Oxoglutarate <=> Mercaptopyruvate + Glutamate (R00896, EC 2.6.1.1). Catalysed by aspartate aminotransferase, mitochondrial: 144517588.
L-Cysteate <=> 3-Sulfopyruvate. L-Cysteate + 2-Oxoglutarate <=> 3-Sulfopyruvate + L-Glutamate (R02433, EC 2.6.1.1). Catalysed by aspartate aminotransferase, mitochondrial: 144517588.
L-Cystine => Thiocysteine. L-Cystine + H2O <=> Pyruvate + Ammonia + Thiocysteine (R02408, EC 4.4.1.13). Catalysed by kynurenine---oxoglutarate transaminase / cysteine-S-conjugate beta-lyase / glutamine---phenylpyruvate transaminase: 144523678, kyat1.
O-Phospho-L-serine <=> 3-Phosphonooxypyruvate. O-Phospho-L-serine + 2-Oxoglutarate <=> 3-Phosphonooxypyruvate + L-Glutamate (R04173, EC 2.6.1.52). Catalysed by phosphoserine aminotransferase: psat1 (144518488).
(2R)-3-Sulfolactate <=> 3-Sulfopyruvate. (2R)-3-Sulfolactate + NAD+ <=> 3-Sulfopyruvate + NADH + H+ (R07136, EC 1.1.1.37). Catalysed by malate dehydrogenase: mdh2 (144519934).

This pathway is Cysteine and methionine metabolism - Sander vitreus (walleye).
KEGG pathway svit00270
Class: Metabolism > Amino acid metabolism

Cysteine and methionine are sulfur-containing amino acids. Cysteine is synthesized from serine through different pathways in different organism groups. In bacteria and plants, cysteine is converted from serine (via acetylserine) by transfer of hydrogen sulfide. In animals, methionine-derived homocysteine is used as sulfur source and its condensation product with serine (cystathionine) is converted to cysteine. Cysteine is metabolized to pyruvate in multiple routes. Methionine is an essential amino acid, which animals cannot synthesize. In bacteria and plants, methionine is synthesized from aspartate. S-Adenosylmethionine (SAM), synthesized from methionine and ATP, is a methyl group donor in many important transfer reactions including DNA methylation for regulation of gene expression. SAM may also be used to regenerate methionine in the methionine salvage pathway.

Modules complete in this genome
Methionine degradation (M00035)
